N-acetylneuraminate metabolism in Actinomadura macrotermitis

Class: Amino-sugar metabolism. Proteins placed by automatic annotation (unreviewed entries).

Other members. Genes: ACRB68_50130 (A0A7K0C0P2)
